Galactose metabolism in Blastobotrys ciferrii

Class: Carbohydrate metabolism. Proteins placed by automatic annotation (unreviewed entries).

Member: galactokinase (EC 2.7.1.6). Genes: TRICI_005890 (A0A642UVF1)
  alpha-D-galactose + ATP = alpha-D-galactose 1-phosphate + ADP + H(+) [RHEA:13553]
Member: UDP-glucose--hexose-1-phosphate uridylyltransferase (EC 2.7.7.12). Genes: TRICI_005047 (A0A642UWS2)
  alpha-D-galactose 1-phosphate + UDP-alpha-D-glucose = alpha-D-glucose 1-phosphate + UDP-alpha-D-galactose [RHEA:13989]
Member: UDP-glucose 4-epimerase (EC 5.1.3.2). Genes: TRICI_001052 (A0A642VB22)
  UDP-alpha-D-glucose = UDP-alpha-D-galactose [RHEA:22168]
